One subsystem of EMBL GEMs Legionella massiliensis LegA, a genome-scale metabolic model of Legionella massiliensis LegA: 45 reactions and 32 genes.
The model file names no subsystems; reactions are grouped by the subsystem or pathway that their identifiers have in BiGG, VMH, KEGG or MetaCyc, so a group may be only a fragment of its pathway.

- H+ [extracellular space] + 2-Phosphoglycolate [extracellular space] ⇌ 2-Phosphoglycolate [cytosol] + H+ [cytosol]. 2 Phosphoglycolate transport inout via proton symport, no gene assigned.
- L Arabinitol [extracellular space] ⇌ L Arabinitol [cytosol]. L arabinitol transport via passive diffusion, no gene assigned.
- ATP [cytosol] + H2O [cytosol] + R Acetoin [extracellular space] → ADP [cytosol] + H+ [cytosol] + Phosphate [cytosol] + R Acetoin [cytosol]. Acetoin transport via ABC system, no gene assigned.
- Cadmium [cytosol] + H+ [extracellular space] + Potassium [extracellular space] → H+ [cytosol] + Potassium [cytosol] + Cadmium [extracellular space]. Cadminum transport out via antiport, encoded by WP_044012622.1.
- ATP [cytosol] + H2O [cytosol] + Choline [extracellular space] → ADP [cytosol] + Choline [cytosol] + H+ [cytosol] + Phosphate [cytosol]. Choline transport via ABC system, encoded by WP_043873096.1 and WP_043873097.1.
- ATP [cytosol] + H2O [cytosol] + Choline sulfate [extracellular space] → ADP [cytosol] + H+ [cytosol] + Phosphate [cytosol] + Choline sulfate [cytosol]. Choline sulfate transport in via ABC system, no gene assigned.
- Citrate [extracellular space] + H+ [extracellular space] + Mn2+ [extracellular space] → Citrate [cytosol] + H+ [cytosol] + Mn2+ [cytosol]. Citrate transport in via Mn complex, no gene assigned.
- Citrate [extracellular space] + H+ [extracellular space] + Nickel [extracellular space] → Citrate [cytosol] + H+ [cytosol] + Nickel [cytosol]. Citrate transport in via Ni complex, no gene assigned.
- ATP [cytosol] + H2O [cytosol] + L-Carnitine [extracellular space] → ADP [cytosol] + L-Carnitine [cytosol] + H+ [cytosol] + Phosphate [cytosol]. L-carnitine transport via ABC system, encoded by WP_043873096.1 and WP_043873097.1.
- ATP [cytosol] + Cu2+ [cytosol] + H2O [cytosol] → ADP [cytosol] + H+ [cytosol] + Phosphate [cytosol] + Cu2+ [extracellular space]. Copper export via ATPase (EC 3.6.3.4), encoded by WP_043873205.1.
- H+ [extracellular space] + Diacetyl [cytosol] → H+ [cytosol] + Diacetyl [extracellular space]. Diacetyl transport out via proton antiport, no gene assigned.
- ATP [cytosol] + H2O [cytosol] + Fe2+ [extracellular space] → ADP [cytosol] + Fe2+ [cytosol] + H+ [cytosol] + Phosphate [cytosol]. Iron (II) transport via ABC system, encoded by WP_043872531.1.
- Fumarate [extracellular space] + H+ [extracellular space] ⇌ Fumarate [cytosol] + H+ [cytosol]. Fumarate reversible transport via symport, encoded by WP_043872684.1 or WP_044012349.1.
- D-Galactose [extracellular space] + H+ [extracellular space] → D-Galactose [cytosol] + H+ [cytosol]. D galactose transport in via proton symport, encoded by WP_043873937.1.
- D-Galacturonate [extracellular space] + H+ [extracellular space] ⇌ D-Galacturonate [cytosol] + H+ [cytosol]. D-galacturonate transport via proton symport, reversible, encoded by WP_043872426.1 or WP_043872512.1.
- D-Gluconate [extracellular space] + H+ [extracellular space] ⇌ D-Gluconate [cytosol] + H+ [cytosol]. D-gluconate transport via proton symport, reversible, encoded by WP_043873849.1.
- D-Glucuronate [extracellular space] + H+ [extracellular space] ⇌ D-Glucuronate [cytosol] + H+ [cytosol]. D-glucuronate transport via proton symport, reversible, encoded by WP_043872426.1 or WP_043872512.1.
- L-Glutamate [extracellular space] + H+ [extracellular space] ⇌ L-Glutamate [cytosol] + H+ [cytosol]. L glutamate transport via proton symport  reversible, encoded by WP_043874094.1.
- ATP [cytosol] + H2O [cytosol] + Glycerol 3-phosphate [extracellular space] → ADP [cytosol] + Glycerol 3-phosphate [cytosol] + H+ [cytosol] + Phosphate [cytosol]. Sn-Glycerol 3-phosphate transport via ABC system (EC 3.6.3.20), encoded by WP_044011962.1 and WP_044012222.1 and WP_044012223.1 and WP_044012224.1.
- H+ [extracellular space] + Hexadecanoate (n-C16:0) [extracellular space] → H+ [cytosol] + Hexadecanoate (n-C16:0) [cytosol]. Hexadecanoate transport via proton symport, encoded by WP_043874110.1.
- H+ [periplasm] + Hexadecanoate (n-C16:0) [periplasm] → H+ [cytosol] + Hexadecanoate (n-C16:0) [cytosol]. Hexadecanoate transport via proton symport, encoded by WP_043874110.1.
- H+ [extracellular space] + L-Histidine [extracellular space] ⇌ H+ [cytosol] + L-Histidine [cytosol]. L histidine reversible transport via proton symport, encoded by WP_081935171.1.
- H+ [extracellular space] + L-Isoleucine [extracellular space] ⇌ H+ [cytosol] + L-Isoleucine [cytosol]. L isoleucine reversible transport via proton symport, encoded by WP_052403064.1.
- H+ [extracellular space] + L-Leucine [extracellular space] ⇌ H+ [cytosol] + L-Leucine [cytosol]. L leucine reversible transport via proton symport, encoded by WP_052403064.1.
- L-Lysine [cytosol] + H+ [extracellular space] → H+ [cytosol] + L-Lysine [extracellular space]. L lysine transport out via proton antiport reversible, encoded by WP_043873104.1.
- H+ [extracellular space] + L-Malate [extracellular space] ⇌ H+ [cytosol] + L-Malate [cytosol]. L malate reversible transport via proton symport, encoded by WP_043872684.1 or WP_044012349.1.
- ATP [cytosol] + H2O [cytosol] + L-Methionine [extracellular space] → ADP [cytosol] + H+ [cytosol] + L-Methionine [cytosol] + Phosphate [cytosol]. L-methionine transport via ABC system, encoded by WP_043874012.1 and WP_043874013.1 and WP_043874014.1.
- H+ [periplasm] + Undecaprenyl diphosphate galactose-rhamnose-mannose-abequose-acetyl [cytosol] → H+ [cytosol] + Undecaprenyl diphosphate galactose-rhamnose-mannose-abequose-acetyl [periplasm]. O-antigen unit (O5) translocase, no gene assigned.
- Undecaprenyl diphosphate galactose-rhamnose-mannose-abequose-acetyl [periplasm] → Undecaprenyl diphosphate galactose-rhamnose-mannose-abequose-acetyl [extracellular space]. O-antigen unit (O5) translocase, no gene assigned.
- H+ [extracellular space] + Octadecanoate (n-C18:0) [extracellular space] → H+ [cytosol] + Octadecanoate (n-C18:0) [cytosol]. Octadecanoate transport via proton symport, encoded by WP_043874110.1.
- H+ [periplasm] + Octadecanoate (n-C18:0) [periplasm] → H+ [cytosol] + Octadecanoate (n-C18:0) [cytosol]. Octadecanoate transport via proton symport, encoded by WP_081935023.1.
- H+ [periplasm] + Octadecenoate (n-C18:1) [periplasm] → H+ [cytosol] + Octadecenoate (n-C18:1) [cytosol]. Octadecenoate transport via proton symport, encoded by WP_081935023.1.
- Phthiocerol dimycocerosate A (Mtb) [cytosol] → Phthiocerol dimycocerosate A (Mtb) [extracellular space]. Pdima translocase, no gene assigned.
- ATP [cytosol] + H2O [cytosol] + L-Proline [extracellular space] → ADP [cytosol] + H+ [cytosol] + Phosphate [cytosol] + L-Proline [cytosol]. L-proline transport via ABC system, encoded by WP_043873096.1 and WP_043873097.1.
- H+ [extracellular space] + O-Phospho-L-serine [extracellular space] ⇌ H+ [cytosol] + O-Phospho-L-serine [cytosol]. O Phospho L serine transport in via proton symport, no gene assigned.
- ATP [cytosol] + H2O [cytosol] + Putrescine [extracellular space] → ADP [cytosol] + H+ [cytosol] + Phosphate [cytosol] + Putrescine [cytosol]. Putrescine transport via ABC system (EC 3.6.3.31), encoded by WP_044012066.1 and WP_044012067.1 and WP_044012068.1 and WP_044012560.1.
- Putrescine [cytosol] + Agmatine [periplasm] ⇌ Agmatine [cytosol] + Putrescine [periplasm]. Agmatine/putrescine antiporter (periplasm), no gene assigned.
- H+ [extracellular space] + L-Serine [extracellular space] ⇌ H+ [cytosol] + L-Serine [cytosol]. L serine reversible transport via proton symport, encoded by WP_044012275.1.
- H+ [extracellular space] + Sulfate [extracellular space] → H+ [cytosol] + Sulfate [cytosol]. Sulfate transport in via proton symport, encoded by WP_043872422.1 or WP_044012869.1.
- ATP [cytosol] + H2O [cytosol] + Spermidine [extracellular space] → ADP [cytosol] + H+ [cytosol] + Phosphate [cytosol] + Spermidine [cytosol]. Spermidine transport via ABC system (EC 3.6.3.31), encoded by WP_044012066.1 and WP_044012067.1 and WP_044012068.1 and WP_044012560.1.
- Sulfur [extracellular space] ⇌ Sulfur [cytosol]. Sulfur diffusion, spontaneous (no gene).
- H+ [extracellular space] + Tetradecanoate (n-C14:0) [extracellular space] → H+ [cytosol] + Tetradecanoate (n-C14:0) [cytosol]. Tetradecanoate transport via proton symport, encoded by WP_043874110.1.
- H+ [extracellular space] + L-Tyrosine [extracellular space] ⇌ H+ [cytosol] + L-Tyrosine [cytosol]. L tyrosine reversible transport via proton symport, encoded by WP_043873601.1.
- H+ [extracellular space] + L-Valine [extracellular space] ⇌ H+ [cytosol] + L-Valine [cytosol]. L valine reversible transport via proton symport, encoded by WP_052403064.1.
- Zinc [cytosol] + H+ [extracellular space] + Potassium [extracellular space] → H+ [cytosol] + Potassium [cytosol] + Zinc [extracellular space]. Zinc transport out via antiport, encoded by WP_044012622.1.

Subsystem: Transport